Hydrogen sulfide biosynthesis in Dethiosulfatarculus sandiegensis

Class: Sulfur metabolism. Proteins placed by automatic annotation (unreviewed entries).

Sub-pathway: sulfite from sulfate
Step 1 of 3: sulfate adenylyltransferase (EC 2.7.7.4). Genes: sat (X474_04870, A0A0D2JH88)
  sulfate + ATP + H(+) = adenosine 5'-phosphosulfate + diphosphate [RHEA:18133]
Step 2 of 3: adenylyl-sulfate kinase (EC 2.7.1.25). Genes: cysC (X474_27370, A0A0D2J5G2)
  adenosine 5'-phosphosulfate + ATP = 3'-phosphoadenylyl sulfate + ADP + H(+) [RHEA:24152]
